One subsystem of EMBL GEMs Gordonia paraffinivorans NBRC 108238, a genome-scale metabolic model of Gordonia paraffinivorans NBRC 108238: 3 reactions and 3 genes.
The model file names no subsystems; reactions are grouped by the subsystem or pathway that their identifiers have in BiGG, VMH, KEGG or MetaCyc, so a group may be only a fragment of its pathway.

reaction | equation | compartment | EC | gene rule | PMID
Acetoin dehydrogenase | NAD+ + R Acetoin -> H+ + NADH + Diacetyl | cytosol | 1.1.1.303 | WP_006900901.1 | -
Acetoin dehydrogenase | NADP+ + R Acetoin -> H+ + NADPH + Diacetyl | cytosol | - | WP_006900901.1 | -
HCO3 equilibration reaction | CO2 + H2O <-> H+ + Bicarbonate | cytosol | 4.2.1.1 | E1P53_RS01345 or WP_006899026.1 (can also be spontaneous) | -

Subsystem: Butanoate metabolism